Organism: Staphylococcus pseudintermedius. Proteins placed by automatic annotation (unreviewed entries).

Sub-pathway: UDP-N-acetyl-alpha-D-glucosamine from N-acetyl-alpha-D-glucosamine 1-phosphate
Step 1 of 1: UDP-N-acetylglucosamine diphosphorylase (EC 2.7.7.23); glucosamine-1-phosphate N-acetyltransferase (EC 2.3.1.157). Genes: glmU (EGV54_11865, A0A8H9BWI5)
  N-acetyl-alpha-D-glucosamine 1-phosphate + UTP + H(+) = UDP-N-acetyl-alpha-D-glucosamine + diphosphate [RHEA:13509]
  alpha-D-glucosamine 1-phosphate + acetyl-CoA = N-acetyl-alpha-D-glucosamine 1-phosphate + CoA + H(+) [RHEA:13725]

Pathway: UDP-N-acetyl-alpha-D-glucosamine biosynthesis (nucleotide-sugar biosynthesis) in Staphylococcus pseudintermedius.
